GMP biosynthesis in Microbacterium foliorum

Class: Purine metabolism. Proteins placed by automatic annotation (unreviewed entries).

Sub-pathway: GMP from XMP (L-Gln route)
Step 1 of 1: GMP synthase (glutamine-hydrolyzing) (EC 6.3.5.2). Genes: guaA (RN50_00949, A0A0F0KWH9)
  XMP + L-glutamine + ATP + H2O = GMP + L-glutamate + AMP + diphosphate + 2 H(+) [RHEA:11680]
